Rhodotorula_diobovata_UCD-FST_08-225_GCA_006352295.1-O--247.306813908528 (zoey-rw/soil_microbe_GEMs): Arginine and proline metabolism
Organism: Rhodotorula diobovata
7 reactions and 3 genes.
The model file names no subsystems; reactions are grouped by the subsystem or pathway that their identifiers have in BiGG, VMH, KEGG or MetaCyc, so a group may be only a fragment of its pathway.

1. L-Arginine amidinohydrolase (3.5.3.1)
   L-argininium + H2O -> L-ornithinium(1+) + Urea  (cytosol)
   Genes: TNY17624.1

2. L-Ornithine:2-oxo-acid aminotransferase (2.6.1.13)
   2-oxoglutarate + L-ornithinium(1+) -> L-glutamic 5-semialdehyde zwitterion + L-glutamate  (cytosol)
   Genes: TNY23520.1

3. spontaneous reaction
   L-glutamic 5-semialdehyde zwitterion <-> (S)-1-pyrroline-5-carboxylate + H2O + H+  (cytosol)

4. L-Proline:NAD+ 5-oxidoreductase (1.5.1.2)
   (S)-1-pyrroline-5-carboxylate + 2 H+ + NADH(2-) -> NAD(1-) + L-proline zwitterion  (cytosol)
   Genes: TNY21884.1

5. acetyl-CoA:putrescine N-acetyltransferase (2.3.1.57)
   acetyl-CoA(4-) + putrescine <-> N-acetylputrescinium(1+) + coenzyme A(4-) + H+  (cytosol)

6. N-Acetylputrescine acetylhydrolase (3.5.1.62)
   N-acetylputrescinium(1+) + H2O <-> acetate + putrescine  (cytosol)

7. putrescine:pyruvate aminotransferase (2.6.1.113)
   putrescine + pyruvate <-> 4-ammoniobutanal + L-alanine zwitterion  (cytosol)